Molybdopterin biosynthesis in Colletotrichum sojae

Class: Cofactor biosynthesis. Proteins placed by automatic annotation (unreviewed entries).

Member: molybdopterin synthase (EC 2.8.1.12). Genes: cnxH (CSOJ01_05201, A0A8H6JGR8)
  2 [molybdopterin-synthase sulfur-carrier protein]-C-terminal-Gly-aminoethanethioate + cyclic pyranopterin phosphate + H2O = molybdopterin + 2 [molybdopterin-synthase sulfur-carrier protein]-C-terminal Gly-Gly + 2 H(+) [RHEA:26333]
Member: molybdopterin molybdotransferase (EC 2.10.1.1); molybdopterin adenylyltransferase (EC 2.7.7.75). Genes: CSOJ01_00950 (A0A8H6N4N1)
  adenylyl-molybdopterin + molybdate = Mo-molybdopterin + AMP + H(+) [RHEA:35047]
  molybdopterin + ATP + H(+) = adenylyl-molybdopterin + diphosphate [RHEA:31331]
Member: molybdopterin-synthase adenylyltransferase (EC 2.7.7.80); molybdopterin synthase sulfurtransferase (EC 2.8.1.11). Genes: uba4 (CSOJ01_10281, A0A8H6J0K6)
  [molybdopterin-synthase sulfur-carrier protein]-C-terminal Gly-Gly + ATP + H(+) = [molybdopterin-synthase sulfur-carrier protein]-C-terminal Gly-Gly-AMP + diphosphate [RHEA:43616]
  [molybdopterin-synthase sulfur-carrier protein]-C-terminal Gly-Gly-AMP + S-sulfanyl-L-cysteinyl-[cysteine desulfurase] + AH2 = [molybdopterin-synthase sulfur-carrier protein]-C-terminal-Gly-aminoethanethioate + L-cysteinyl-[cysteine desulfurase] + A + AMP + 2 H(+) [RHEA:48612]
Member: cyclic pyranopterin monophosphate synthase (EC 4.6.1.17); GTP 3',8-cyclase (EC 4.1.99.22). Genes: CSOJ01_02553 (A0A8H6JR08)
  (8S)-3',8-cyclo-7,8-dihydroguanosine 5'-triphosphate = cyclic pyranopterin phosphate + diphosphate [RHEA:49580]
  GTP + AH2 + S-adenosyl-L-methionine = (8S)-3',8-cyclo-7,8-dihydroguanosine 5'-triphosphate + 5'-deoxyadenosine + L-methionine + A + H(+) [RHEA:49576]
